EMBL GEMs Microbacterium paludicola CC3: Aromatic Compounds Degradation, Toluene Pathway
Organism: Microbacterium paludicola CC3
4 reactions and 3 genes.
The model file names no subsystems; reactions are grouped by the subsystem or pathway that their identifiers have in BiGG, VMH, KEGG or MetaCyc, so a group may be only a fragment of its pathway.

1. Catechol 2 3 dioxygenase, EC 1.13.11.2
   O2 + Catechol → 2-Hydroxymuconate semialdehyde  (cytosol)
   Genes: WP_071918501.1

2. 2 Hydroxymuconate semialdehyde, EC 1.2.1.85
   H2O + NAD+ + 2-Hydroxymuconate semialdehyde → 3 H+ + NADH + 2-Hydroxymuconate  (cytosol)
   Genes: WP_071918963.1

3. 4 oxalocrotonate tautomerase, EC 5.3.2.6
   2-Hydroxymuconate ⇌ 4-oxalocrotonate  (cytosol)

4. 4 oxalocrotonate decarboxylase
   H+ + 4-oxalocrotonate → CO2 + 2-Oxopent-4-enoate  (cytosol)
   Genes: WP_023950408.1

Genes: WP_023950408.1, WP_071918501.1, WP_071918963.1